Membrane Metabolism in Streptomyces scabrisporus DSM 41855
Subsystem of EMBL GEMs Streptomyces scabrisporus DSM 41855, a genome-scale metabolic model of Streptomyces scabrisporus DSM 41855. It holds 9 reactions and 4 genes.
The model file names no subsystems; reactions are grouped by the subsystem or pathway that their identifiers have in BiGG, VMH, KEGG or MetaCyc, so a group may be only a fragment of its pathway.

- 3 H+ + (S)-Methylmalonyl-CoA + 2 NADPH + Arachidic acid -> CO2 + CoA + H2O + 2 NADP+ + Methyl behenic acid in the cytosol. FASm220, encoded by WP_079026739.1.
- 3 H+ + (S)-Methylmalonyl-CoA + 2 NADPH + Methyl behenic acid -> CO2 + CoA + H2O + 2 NADP+ + Dimethyl lignoceric acid in the cytosol. FASm240, encoded by WP_079026739.1.
- 3 H+ + (S)-Methylmalonyl-CoA + 2 NADPH + Dimethyl lignoceric acid -> CO2 + CoA + H2O + 2 NADP+ + Tri-methyl hexacosanoate in the cytosol. FASm260, encoded by WP_079026739.1.
- 3 H+ + (S)-Methylmalonyl-CoA + 2 NADPH + Tri-methyl hexacosanoate -> CO2 + CoA + H2O + 2 NADP+ + Tetra-methyl octacosanoate in the cytosol. FASm280, encoded by WP_079026739.1.
- 2 H+ + 2 Tetra-methyl octacosanoate + Phthiocerol A -> 2 H2O + Phthiocerol dimycocerosate A (Mtb) in the cytosol. PDIMAS, no gene assigned.
- 14 H+ + 2 Malonyl-CoA + 2 (S)-Methylmalonyl-CoA + 10 NADPH + Eicosanoyl-ACP (n-C20:0) -> 2 CO2 + 4 CoA + 5 H2O + 10 NADP+ + Phthiocerol precursor bound ACP in the cytosol. PREPTHS, encoded by WP_020548171.1 and WP_020550400.1 and WP_079026739.1.
- H2O + Phthiocerol precursor bound ACP -> Acyl carrier protein + H+ + Phthiocerol precursor in the cytosol. PREPHACPH, encoded by WP_020550190.1.
- H+ + Phthiocerol precursor -> CO2 + Phthiodolone in the cytosol. PHTHDLS, no gene assigned.
- S-Adenosyl-L-methionine + NADPH + Phthiodolone -> S-Adenosyl-L-homocysteine + NADP+ + Phthiocerol A in the cytosol. PHTHS, no gene assigned.